Organism: Camptotheca acuminata
Source: CacuminataCyc enzyme list, placed on PMN pathways by enzyme name (computationally predicted pathway/genome database)

Reaction steps:
1. D-mannopyranose + ATP => D-mannopyranose 6-phosphate + ADP + H+ (EC 2.7.1.7)
   no enzyme is linked to this step in the database
2. D-mannopyranose 6-phosphate <=> β-D-fructofuranose 6-phosphate (EC 5.3.1.8)
   enzyme: mannose-6-phosphate isomerase, encoded by CACGENE05769

Genes (1): CACGENE05769

This is the pathway D-mannose degradation II

Identifier: PWY3O-1743
Synonyms: manoscat
Pathway class: D-Mannose-Degradation
Linked pathways: β-D-fructofuranose 6-phosphate -> glycolysis
Evidence in the reference record: computational
References: PMID 17248750
